Organism: Aegilops tauschii
Source: MapMan bin assignment (PLAZA 5.0)

Mevalonate pathway (16):
AET1Gv20628300, AET2Gv20057300, AET2Gv20456000, AET2Gv21238100, AET3Gv20011500, AET3Gv20011600, AET3Gv21215700, AET4Gv20561900, AET4Gv20818800, AET5Gv20425400, AET5Gv20631600, AET5Gv21025700, AET6Gv20701200, AET7Gv20610400, AET7Gv20658900, AET7Gv20949500

Methylerythritol phosphate (MEP) pathway (11):
AET2Gv20301300, AET2Gv21289700, AET1Gv20620300, AET3Gv20902200, AET4Gv20129800, AET3Gv20752100, AET6Gv20666600, AET3Gv20000300, AET7Gv20119900, AET2Gv20805500, AET1Gv20922800

Isoprenyl diphosphate biosynthesis (8):
AET1Gv20882100, AET2Gv20402400, AET2Gv21102000, AET3Gv20619900, AET3Gv20627200, AET6Gv20259700, AET6Gv20266800, AET6Gv20652900

Terpene biosynthesis (37):
AET2Gv20009500 AET2Gv20010800 AET2Gv20011300 AET2Gv20012700 AET2Gv20013000 AET2Gv20040800 AET2Gv20041000 AET2Gv20041200 AET2Gv20057600 AET2Gv20081200 AET2Gv20272100 AET2Gv20273900 AET2Gv20278300 AET2Gv21054500 AET3Gv20045600 AET3Gv20708600 AET3Gv20945900 AET4Gv20001100 AET5Gv20013100 AET5Gv20019000 AET5Gv20055300 AET5Gv21239400 AET6Gv20011900 AET6Gv20111700 AET6Gv20116800
AET6Gv20167900 AET6Gv20168000 AET6Gv20284800 AET6Gv20286000 AET6Gv20286800 AET7Gv20009000 AET7Gv20449300 AET7Gv20575800 AET7Gv21168900 AET7Gv21202400 AET7Gv21221800 AET7Gv21334500

Cycloartenol biosynthesis (4):
AET4Gv20593500, AET5Gv21053700, AET6Gv20284800, AET6Gv20286000

Carotenoid biosynthesis (20):
AET1Gv20182800, AET1Gv20438600, AET1Gv20526800, AET2Gv20504000, AET2Gv20635100, AET2Gv20718600, AET2Gv20883500, AET3Gv20070600, AET4Gv20724300, AET4Gv20725200, AET4Gv20755100, AET5Gv20004200, AET5Gv20006400, AET5Gv20068500, AET5Gv20108600, AET5Gv20828700, AET6Gv20434000, AET6Gv20688800, AET6Gv20956300, AET7Gv21342500

MapMan bin: Secondary metabolism > terpenoids
Identifier: 9.1
Parent bin: Secondary metabolism
Child terms with annotated genes: Secondary metabolism > terpenoids > mevalonate pathway (16); Secondary metabolism > terpenoids > methylerythritol phosphate (MEP) pathway (11); Secondary metabolism > terpenoids > isoprenyl diphosphate biosynthesis (8); Secondary metabolism > terpenoids > terpene biosynthesis (37); Secondary metabolism > terpenoids > cycloartenol biosynthesis (4); Secondary metabolism > terpenoids > carotenoid biosynthesis (20)
